Clusters of the STRING functional association network
Organism: Acinetobacter baylyi
Each line gives the genes, then the name.

terY; terX; Q6FAX0_ACIAD; Q6FAX1_ACIAD; Q6FAX2_ACIAD; Q6FAX3_ACIAD -> Von Willebrand factor, type A, and PPM-type phosphatase-like domain superfamily
Q6F906_ACIAD; Q6F904_ACIAD; Q6F903_ACIAD; Q6F902_ACIAD; Q6F901_ACIAD; Q6F900_ACIAD -> Uncharacterized
ispD; ispF; ispG; dxr; ispH; dxs -> Isoprene biosynthesis
Q6FB39_ACIAD; Q6FB40_ACIAD; Q6FB41_ACIAD; Q6FB42_ACIAD; Q6FB45_ACIAD; Q6FB46_ACIAD -> DsrEFH-like, and Nitroreductase Frm2/Hbn1-like
Q6FFX4_ACIAD; Q6FFX3_ACIAD; Q6FFX2_ACIAD; Q6FFX1_ACIAD; Q6F7F2_ACIAD; Q6F7F1_ACIAD; Q6F7F0_ACIAD; GCA_001485005_02188 -> Mixed, incl. TPM domain, and PAAR motif
Q6FAD6_ACIAD; Q6FAD7_ACIAD; Q6FAD8_ACIAD; Q6FAD9_ACIAD; Q6FAE0_ACIAD; Q6FAE1_ACIAD; Q6FAE2_ACIAD; GCA_001485005_00219; Q6FAE3_ACIAD; Q6FAE4_ACIAD; Q6FAE5_ACIAD; Q6FAE6_ACIAD; Q6FAE7_ACIAD; Q6FAE8_ACIAD; Q6FAE9_ACIAD; GCA_001485005_00227; Q6FAF0_ACIAD; Q6FAF1_ACIAD; Q6FAF2_ACIAD; Q6FAF3_ACIAD; Q6FAF4_ACIAD; Q6FAF5_ACIAD; Q6FAF6_ACIAD; Q6FAF7_ACIAD; Q6FAF8_ACIAD; Q6FAF9_ACIAD; Q6FAG0_ACIAD; Q6FAG1_ACIAD; Q6FAG2_ACIAD; Q6FAG3_ACIAD; Q6FAG4_ACIAD; Q6FAG5_ACIAD; Q6FAH0_ACIAD; GCA_001485005_00249; Q6FAH1_ACIAD; Q6FAH2_ACIAD; Q6FAH3_ACIAD; Q6FAH4_ACIAD; Q6FAH5_ACIAD; Q6FAH6_ACIAD; Q6FD08_ACIAD; Q6FD07_ACIAD; Q6FD06_ACIAD; Q6FB72_ACIAD; Q6FB71_ACIAD; Q6FB70_ACIAD; Q6FB69_ACIAD -> Mostly uncharacterized, incl. Arc-like DNA binding domain, and Amidase activity
Q6FAD6_ACIAD; Q6FAD7_ACIAD; Q6FAD8_ACIAD; Q6FAD9_ACIAD; Q6FAE0_ACIAD; Q6FAE1_ACIAD; Q6FAE2_ACIAD; GCA_001485005_00219; Q6FAE3_ACIAD; Q6FAE4_ACIAD; Q6FAE5_ACIAD; Q6FAE6_ACIAD; Q6FAE7_ACIAD; Q6FAE8_ACIAD; Q6FAE9_ACIAD; GCA_001485005_00227; Q6FAF0_ACIAD; Q6FAF1_ACIAD; Q6FAF2_ACIAD; Q6FAF3_ACIAD; Q6FAF4_ACIAD; Q6FAF5_ACIAD; Q6FAF6_ACIAD; Q6FAF7_ACIAD; Q6FAF8_ACIAD; Q6FAF9_ACIAD; Q6FAG0_ACIAD; Q6FAG1_ACIAD; Q6FAG2_ACIAD; Q6FAG3_ACIAD; Q6FAG4_ACIAD; Q6FAG5_ACIAD; Q6FB72_ACIAD; Q6FB71_ACIAD; Q6FB70_ACIAD; Q6FB69_ACIAD -> Mostly uncharacterized, incl. Arc-like DNA binding domain, and Amidase activity
Q6FAE2_ACIAD; GCA_001485005_00219; Q6FAE3_ACIAD; Q6FAE4_ACIAD; Q6FAE5_ACIAD; Q6FAE6_ACIAD; Q6FAE7_ACIAD; Q6FAE8_ACIAD; Q6FAE9_ACIAD; GCA_001485005_00227; Q6FAF0_ACIAD; Q6FAF1_ACIAD; Q6FAF2_ACIAD; Q6FAF3_ACIAD; Q6FAF4_ACIAD; Q6FAF5_ACIAD; Q6FAF6_ACIAD; Q6FAF7_ACIAD; Q6FAF8_ACIAD; Q6FAF9_ACIAD; Q6FAG0_ACIAD; Q6FAG1_ACIAD; Q6FAG2_ACIAD; Q6FAG3_ACIAD; Q6FAG4_ACIAD; Q6FAG5_ACIAD -> Mostly uncharacterized, incl. Arc-like DNA binding domain, and Amidase activity
Q6FAE2_ACIAD; GCA_001485005_00219; Q6FAE3_ACIAD; Q6FAE4_ACIAD; Q6FAE5_ACIAD; Q6FAE6_ACIAD; Q6FAE7_ACIAD; Q6FAE8_ACIAD; Q6FAE9_ACIAD; GCA_001485005_00227; Q6FAF0_ACIAD; Q6FAF1_ACIAD; Q6FAF2_ACIAD; Q6FAF3_ACIAD; Q6FAF4_ACIAD; Q6FAF5_ACIAD -> Mostly uncharacterized, incl. Arc-like DNA binding domain, and SOS response
Q6FAE5_ACIAD; Q6FAE6_ACIAD; Q6FAE7_ACIAD; Q6FAE8_ACIAD; Q6FAE9_ACIAD; GCA_001485005_00227; Q6FAF0_ACIAD; Q6FAF1_ACIAD; Q6FAF2_ACIAD; Q6FAF3_ACIAD; Q6FAF4_ACIAD -> Uncharacterized
Q6FAE8_ACIAD; Q6FAE9_ACIAD; GCA_001485005_00227; Q6FAF0_ACIAD; Q6FAF1_ACIAD -> Uncharacterized
Q6FAF6_ACIAD; Q6FAF7_ACIAD; Q6FAF8_ACIAD; Q6FAF9_ACIAD; Q6FAG0_ACIAD; Q6FAG1_ACIAD; Q6FAG2_ACIAD; Q6FAG3_ACIAD; Q6FAG4_ACIAD; Q6FAG5_ACIAD -> Mixed, incl. Amidase activity, and Papain-like cysteine peptidase superfamily
Q6FAF6_ACIAD; Q6FAF7_ACIAD; Q6FAF8_ACIAD; Q6FAG2_ACIAD; Q6FAG3_ACIAD -> Mixed, incl. Amidase activity, and Papain-like cysteine peptidase superfamily
Q6FAD6_ACIAD; Q6FAD7_ACIAD; Q6FAD8_ACIAD; Q6FAD9_ACIAD; Q6FAE0_ACIAD; Q6FAE1_ACIAD -> Mixed, incl. Extracellular region, and Proteolysis
Q6FAH0_ACIAD; GCA_001485005_00249; Q6FAH1_ACIAD; Q6FAH2_ACIAD; Q6FAH3_ACIAD -> Mixed, incl. Ribbon-helix-helix, and Antirepressor protein, C-terminal
Q6FBD3_ACIAD; Q6FBD2_ACIAD; Q6FBD1_ACIAD; GCA_001485005_03213; Q6FBD0_ACIAD; Q6FBC9_ACIAD -> Mixed, incl. Domain of unknown function DUF6708, and Acyltransferase family
GCA_001485005_00939; Q6FD12_ACIAD; Q6FD31_ACIAD; gabP; aroP-2 -> Amino acid permease, conserved site
Q6FCY0_ACIAD; rluA; hepA; Q6F9S7_ACIAD; Q6F6Y8_ACIAD; Q6FG06_ACIAD; Q6F7M0_ACIAD; Q6F7B6_ACIAD; apaH; estA; rotA -> Mixed, incl. Ankyrin repeat-containing domain superfamily, and YqgF/RNase H-like domain
Q6FAB6_ACIAD; Q6FAB7_ACIAD; Q6FAB8_ACIAD; Q6FAB9_ACIAD; Q6FAC0_ACIAD; Q6FAC1_ACIAD; Q6FAC2_ACIAD; Q6FAC3_ACIAD; Q6FAC4_ACIAD; Q6FAC5_ACIAD; Q6FAC6_ACIAD; Q6FAC7_ACIAD; Q6FAC8_ACIAD; Q6FAD0_ACIAD; Q6FAD1_ACIAD; Q6FAD2_ACIAD; Q6FAD3_ACIAD; Q6FAD4_ACIAD -> Mixed, incl. Lambda repressor-like, DNA-binding domain superfamily, and Coiled coil
Q6FAC5_ACIAD; Q6FAC6_ACIAD; Q6FAC7_ACIAD; Q6FAC8_ACIAD; Q6FAD0_ACIAD; Q6FAD1_ACIAD -> Mixed, incl. Cell death, and DNA binding
Q6F9S7_ACIAD; Q6F6Y8_ACIAD; Q6FG06_ACIAD; Q6F7M0_ACIAD; Q6F7B6_ACIAD; apaH -> Mixed, incl. Ankyrin repeat-containing domain superfamily, and YqgF/RNase H-like domain
Q6FAB7_ACIAD; Q6FAB8_ACIAD; Q6FAB9_ACIAD; Q6FAC0_ACIAD; Q6FAC1_ACIAD; Q6FAC2_ACIAD; Q6FAC3_ACIAD; Q6FAC4_ACIAD -> Mostly uncharacterized, incl. Cro/C1-type helix-turn-helix domain
Q6F911_ACIAD; Q6F910_ACIAD; GCA_001485005_02347; Q6F909_ACIAD; Q6F908_ACIAD -> Uncharacterized
GCA_001485005_01205; GCA_001485005_01206; GCA_001485005_01207; GCA_001485005_01208; GCA_001485005_01209; GCA_001485005_01210 -> Uncharacterized
rodA; Q6FA84_ACIAD; mrcB; ftsB; murB; glnS; murD; ftsW; nagZ; Q6FCZ7_ACIAD; dacC; Q6FCQ9_ACIAD; Q6FCQ8_ACIAD; cphA; Q6FCQ6_ACIAD; Q6FCQ5_ACIAD; Q6FCQ4_ACIAD; pbpA; mtgA; ORF2; glsA; murG; murC; ddl; ftsQ; ftsA; ftsZ; ampD; murJ; Q6FFM1_ACIAD; ponA; mraY; murF; murE; ftsI; ftsL; murA; gatB; gatA; gatC; mreB; mreC; mreD; NTPPA_ACIAD; Q6FDX6_ACIAD; murI; anmK; mpl; Q6F6M6_ACIAD -> Regulation of cell shape, and Reproduction
rodA; Q6FA84_ACIAD; mrcB; ftsB; murB; glnS; murD; ftsW; nagZ; Q6FCZ7_ACIAD; dacC; pbpA; mtgA; ORF2; glsA; murG; murC; ddl; ftsQ; ftsA; ftsZ; ampD; murJ; Q6FFM1_ACIAD; ponA; mraY; murF; murE; ftsI; ftsL; murA; gatB; gatA; gatC; mreB; mreC; mreD; NTPPA_ACIAD; Q6FDX6_ACIAD; murI; anmK; mpl; Q6F6M6_ACIAD -> Regulation of cell shape, and Reproduction
rodA; ftsB; murB; murD; ftsW; Q6FCZ7_ACIAD; dacC; pbpA; mtgA; ORF2; glsA; murG; murC; ddl; ftsQ; ftsA; ftsZ; ampD; murJ; Q6FFM1_ACIAD; ponA; mraY; murF; murE; ftsI; ftsL; murA; murI; mpl; Q6F6M6_ACIAD -> Peptidoglycan synthesis, and Reproduction
rodA; ftsB; murB; murD; ftsW; pbpA; glsA; murG; murC; ddl; ftsQ; ftsA; ftsZ; Q6FFM1_ACIAD; mraY; murF; murE; ftsI; ftsL; murA; murI; mpl; Q6F6M6_ACIAD -> Peptidoglycan synthesis, and Reproduction
rodA; ftsB; murB; ftsW; pbpA; murG; murC; ddl; ftsQ; ftsA; ftsZ; Q6FFM1_ACIAD; mraY; murF; murE; ftsI; ftsL; murA -> Peptidoglycan synthesis, and Reproduction
rodA; ftsW; pbpA; murG; murC; ddl; ftsA; ftsZ; mraY; murF; murE; ftsI -> Peptidoglycan synthesis
ftsW; murG; murC; ddl; mraY; ftsI -> Vancomycin resistance, and Peptidoglycan glycosyltransferase activity
Q6FCZ7_ACIAD; dacC; ampD; murJ; ponA -> Serine-type D-Ala-D-Ala carboxypeptidase activity, and Peptidoglycan biosynthesis protein MurJ
mreB; mreC; mreD; NTPPA_ACIAD; Q6FDX6_ACIAD -> Mixed, incl. Maf-like protein, and Cell morphogenesis
Q6FCQ9_ACIAD; Q6FCQ8_ACIAD; cphA; Q6FCQ6_ACIAD; Q6FCQ5_ACIAD; Q6FCQ4_ACIAD -> Mixed, incl. Succinylglutamate desuccinylase/aspartoacylase, and Amino acid/polyamine transporter I
surA; lptD; lpxK; kdsB; lpxB; cca; kdsA; nfnB; lpxH; ppiB; Q6FFD7_ACIAD; Q6FFD6_ACIAD; Q6FFD4_ACIAD; htrB; bamB; nlpD; bamA; lpxD; lpxA; Q6F6U1_ACIAD; lpxC; kdtA; Q6FC66_ACIAD; lptA; Q6FC68_ACIAD; kdsC; kdsD; Q9EYM0_ACIAD; lolD; lolC; Q6F919_ACIAD; smpA; Q6F894_ACIAD; sspB; sspA; pdxA; rsmA; lolA; bamD; Q6F8J2_ACIAD; lolB -> Mixed, incl. Lipopolysaccharide biosynthesis, and Cell envelope organization
surA; lptD; lpxK; kdsB; lpxB; kdsA; Q6FFD7_ACIAD; Q6FFD6_ACIAD; Q6FFD4_ACIAD; htrB; bamB; nlpD; bamA; lpxD; lpxA; Q6F6U1_ACIAD; lpxC; kdtA; Q6FC66_ACIAD; lptA; Q6FC68_ACIAD; kdsC; kdsD; Q9EYM0_ACIAD; lolD; lolC; Q6F919_ACIAD; smpA; lolA; bamD; Q6F8J2_ACIAD; lolB -> Lipopolysaccharide biosynthesis, and Cell envelope organization
lpxK; kdsB; lpxB; kdsA; Q6FFD7_ACIAD; Q6FFD6_ACIAD; Q6FFD4_ACIAD; htrB; lpxD; lpxA; lpxC; kdtA; Q6FC66_ACIAD; lptA; Q6FC68_ACIAD; kdsC; kdsD; Q9EYM0_ACIAD -> Lipopolysaccharide biosynthesis, and Lipopolysaccharide transport
lpxK; kdsB; lpxB; kdsA; htrB; lpxD; lpxA; lpxC; kdtA; kdsC; kdsD; Q9EYM0_ACIAD -> Lipopolysaccharide biosynthesis
lpxK; kdsB; lpxB; lpxD; lpxA; lpxC; kdtA -> Lipid A biosynthesis, and Lipopolysaccharide biosynthesis
Q6FFD7_ACIAD; Q6FFD6_ACIAD; Q6FC66_ACIAD; lptA; Q6FC68_ACIAD -> Lipopolysaccharide transport
